A KEGG organism pathway
Organism: Arboribacterium acericorticis IAD-21
The steps and any description are KEGG's general ones. This genome's genes are matched to them by orthology.
Only part of this genome's gene assignments is listed here.

[Reactions]
  6-Methylmercaptopurine => 6-Methylthiopurine 5'-monophosphate ribonucleotide. 6-Methylmercaptopurine + 5-Phospho-alpha-D-ribose 1-diphosphate <=> 6-Methylthiopurine 5'-monophosphate ribonucleotide + Diphosphate (R08238, EC 2.4.2.8). Catalysed by hypoxanthine phosphoribosyltransferase: hpt (IAD21_04087).
  Mercaptopurine (INN) => 6-Thioinosine-5'-monophosphate. 6-Mercaptopurine + 5-Phospho-alpha-D-ribose 1-diphosphate <=> 6-Thioinosine-5'-monophosphate + Diphosphate (R08237, EC 2.4.2.8). Catalysed by hypoxanthine phosphoribosyltransferase: hpt.
  Tioguanine (INN) => 6-Thioguanosine monophosphate. Thioguanine + 5-Phospho-alpha-D-ribose 1-diphosphate <=> 6-Thioguanosine monophosphate + Diphosphate (R08245, EC 2.4.2.8). Catalysed by hypoxanthine phosphoribosyltransferase: hpt.

Name of this pathway: Drug metabolism - other enzymes - Arboribacterium acericorticis IAD-21
KEGG pathway aacr00983
Class: Metabolism > Xenobiotics biodegradation and metabolism
